23S rRNA modification in Moellerella wisconsensis W65

Genome GCF_022592395.1 (Gammaproteobacteria); 9 of 12 orthologous groups present.

- RlmE, 23S rRNA U2552 (ribose-2'-O)-methylase RlmE/FtsJ (COG0293; EC 2.1.1.166): MNY66_RS14375 (WP_047257513.1, 209 aa)
- RlmH, 23S rRNA pseudoU1915 N3-methylase RlmH (COG1576; EC 2.1.1.177): MNY66_RS03655 (WP_047255768.1, 156 aa)
- RlmJ, 23S rRNA A2030 N6-methylase RlmJ (COG2961; EC 2.1.1.266): MNY66_RS01045 (WP_047255344.1, 281 aa)
- RlmK, 23S rRNA G2069 N7-methylase RlmK or C1962 C5-methylase RlmI (COG1092; EC 2.1.1.264): MNY66_RS05130 (WP_241501581.1, 702 aa)
- RlmL, 23S rRNA G2445 N2-methylase RlmL (COG0116; EC 2.1.1.173): MNY66_RS05130 (WP_241501581.1, 702 aa)
- RlmM, 23S rRNA C2498 (ribose-2'-O)-methylase RlmM (COG2933; EC 2.1.1.186): MNY66_RS02680 (WP_047255129.1, 364 aa)
- RlmN, 23S rRNA A2503 and tRNA A37 adenine C2-methylase RlmN (COG0820; EC 2.1.1.192): MNY66_RS10355 (WP_047256041.1, 391 aa)
- RlhA, 23S rRNA C2501 and tRNA U34 5'-hydroxylation protein RlhA/YrrN/YrrO (COG0826): MNY66_RS09015 (WP_047257047.1, 454 aa), MNY66_RS14260 (WP_241501128.1, 331 aa), MNY66_RS14265 (WP_047257494.1, 292 aa)
- RluA, 23S rRNA- or tRNA-specific pseudouridine synthase RluA (COG0564; EC 5.4.99.28;EC 5.4.99.29): MNY66_RS00480 (WP_047257421.1, 232 aa), MNY66_RS02525 (WP_241501363.1, 217 aa), MNY66_RS02715 (WP_047255123.1, 252 aa), MNY66_RS03485 (WP_047255029.1, 325 aa), MNY66_RS09435 (WP_047256952.1, 316 aa)
Not found in this genome: RlmF (COG3129), MrnC (COG1939), YhaM (COG3481)
